A KEGG organism pathway
Organism: Glycine soja (wild soybean) (Eukaryotes > Plants > Eudicots > Pea family)
The steps and any description are KEGG's general ones. This genome's genes are matched to them by orthology.

Reaction sequence 1
1) Naringenin => Dihydrokaempferol. Naringenin + 2-Oxoglutarate + Oxygen <=> Dihydrokaempferol + Succinate + CO2 (R02444, EC 1.14.11.9). Catalysed by naringenin 3-dioxygenase: 114381549, 114390422, 114390424, 114390425, 114405690.
2) Dihydrokaempferol => cis-3,4-Leucopelargonidin. cis-3,4-Leucopelargonidin + NADP+ <=> Dihydrokaempferol + NADPH + H+ (R03123, EC 1.1.1.219). Catalysed by bifunctional dihydroflavonol 4-reductase/flavanone 4-reductase: 114384244, 114391094, 114392892.
3) cis-3,4-Leucopelargonidin => Pelargonidin. cis-3,4-Leucopelargonidin + 2-Oxoglutarate + Oxygen <=> Pelargonidin + Succinate + CO2 + 2 H2O (R04276, EC 1.14.20.4). Catalysed by anthocyanidin synthase: 114374275, 114424222.

Reaction sequence 2
1) p-Coumaroyl-CoA => Isoliquiritigenin. p-Coumaroyl-CoA + 3 Malonyl-CoA + NADPH + H+ <=> Isoliquiritigenin + 4 CoA + 3 CO2 + NADP+ + H2O (R06568, EC 2.3.1.170). Catalysed by chalcone synthase: 114375749, 114388436, 114400554, 114412891, 114414190, 114421657, 114421658, 114421659, 114421661, 114421662, 114421663, 114421664, 114421665, 114425794; chalcone reductase: 114385144, 114386452, 114403694.
2) Isoliquiritigenin <=> Liquiritigenin (R06556, EC 5.5.1.6). Catalysed by chalcone isomerase: 114369763, 114403003, 114403004, 114403739, 114410172, 114415689.

Further reactions
Naringenin => Eriodictyol. Naringenin + [Reduced NADPH---hemoprotein reductase] + Oxygen <=> Eriodictyol + [Oxidized NADPH---hemoprotein reductase] + H2O (R02442, EC 1.14.14.81, 1.14.14.82). Catalysed by flavonoid 3'-monooxygenase: 114392946, 114411811, 114411812, 114411813, 114416612; flavonoid 3',5'-hydroxylase: 114381448.
Luteolin => Tricetin. Luteolin + [Reduced NADPH---hemoprotein reductase] + Oxygen <=> Tricetin + [Oxidized NADPH---hemoprotein reductase] + H2O (R10260, EC 1.14.14.81). Catalysed by flavonoid 3',5'-hydroxylase: 114381448.
Eriodictyol => Taxifolin. Eriodictyol + 2-Oxoglutarate + Oxygen <=> Taxifolin + Succinate + CO2 (R03640, EC 1.14.11.9). Catalysed by naringenin 3-dioxygenase: 114381549, 114390422, 114390424, 114390425, 114405690.
Taxifolin => Quercetin. Taxifolin + 2-Oxoglutarate + Oxygen <=> Quercetin + Succinate + CO2 + H2O (R02160, EC 1.14.20.6). Catalysed by flavonol synthase: 114380973, 114412340, 114414096.
Quercetin => Myricetin. Quercetin + [Reduced NADPH---hemoprotein reductase] + Oxygen <=> Myricetin + [Oxidized NADPH---hemoprotein reductase] + H2O (R10258, EC 1.14.14.81). Catalysed by flavonoid 3',5'-hydroxylase: 114381448.
Taxifolin => Leucocyanidin. Leucocyanidin + NADP+ <=> Taxifolin + NADPH + H+ (R03636, EC 1.1.1.219). Catalysed by bifunctional dihydroflavonol 4-reductase/flavanone 4-reductase: 114384244, 114391094, 114392892.
Leucocyanidin => Cyanidin. Cyanidin + Succinate + CO2 + 2 H2O <=> Leucocyanidin + 2-Oxoglutarate + Oxygen + H+ (R05036, EC 1.14.20.4). Catalysed by anthocyanidin synthase: 114374275, 114424222.
Cyanidin => (-)-Epicatechin. (-)-Epicatechin + 2 NADP+ <=> Cyanidin + 2 NADPH + H+ (R06542, EC 1.3.1.77). Catalysed by anthocyanidin reductase: 114421336, 114422060.
Leucocyanidin => Taxifolin. Leucocyanidin + 2-Oxoglutarate + Oxygen <=> Taxifolin + Succinate + CO2 + H2O (R05723, EC 1.14.20.4). Catalysed by anthocyanidin synthase: 114374275, 114424222.
Taxifolin => Dihydromyricetin. Taxifolin + [Reduced NADPH---hemoprotein reductase] + Oxygen <=> Dihydromyricetin + [Oxidized NADPH---hemoprotein reductase] + H2O (R03639, EC 1.14.14.81). Catalysed by flavonoid 3',5'-hydroxylase: 114381448.
Dihydromyricetin => Leucodelphinidin. Leucodelphinidin + NADP+ <=> Dihydromyricetin + NADPH + H+ (R05038, EC 1.1.1.219). Catalysed by bifunctional dihydroflavonol 4-reductase/flavanone 4-reductase: 114384244, 114391094, 114392892.
Leucodelphinidin => Delphinidin. Delphinidin + Succinate + CO2 + 2 H2O <=> Leucodelphinidin + 2-Oxoglutarate + Oxygen + H+ (R05037, EC 1.14.20.4). Catalysed by anthocyanidin synthase: 114374275, 114424222.
Delphinidin => (-)-Epigallocatechin. (-)-Epigallocatechin + 2 NADP+ <=> Delphinidin + 2 NADPH + H+ (R06543, EC 1.3.1.77). Catalysed by anthocyanidin reductase: 114421336, 114422060.
Leucodelphinidin => (+)-Gallocatechin. Leucodelphinidin + NADPH + H+ <=> (+)-Gallocatechin + NADP+ + H2O (R06533, EC 1.17.1.3). Catalysed by leucoanthocyanidin reductase: 114370702, 114402606.
Dihydromyricetin => Myricetin. Dihydromyricetin + 2-Oxoglutarate + Oxygen <=> Myricetin + Succinate + CO2 + H2O (R06539, EC 1.14.20.6). Catalysed by flavonol synthase: 114380973, 114412340, 114414096.
Leucocyanidin => (+)-Catechin. Leucocyanidin + NADPH + H+ <=> (+)-Catechin + NADP+ + H2O (R06532, EC 1.17.1.3). Catalysed by leucoanthocyanidin reductase: 114370702, 114402606.
Eriodictyol => Luteoforol. Luteoforol + NADP+ <=> Eriodictyol + NADPH + H+ (R04901, EC 1.1.1.234). Catalysed by bifunctional dihydroflavonol 4-reductase/flavanone 4-reductase: 114384244, 114391094, 114392892.
Eriodictyol => Pentahydroxyflavanone. Eriodictyol + [Reduced NADPH---hemoprotein reductase] + Oxygen <=> Pentahydroxyflavanone + [Oxidized NADPH---hemoprotein reductase] + H2O (R04902, EC 1.14.14.81). Catalysed by flavonoid 3',5'-hydroxylase: 114381448.
Pentahydroxyflavanone => Dihydromyricetin. Pentahydroxyflavanone + 2-Oxoglutarate + Oxygen <=> Dihydromyricetin + Succinate + CO2 (R05039, EC 1.14.11.9). Catalysed by naringenin 3-dioxygenase: 114381549, 114390422, 114390424, 114390425, 114405690.
Eriodictyol => Luteolin. Eriodictyol + [Reduced NADPH---hemoprotein reductase] + Oxygen <=> Luteolin + [Oxidized NADPH---hemoprotein reductase] + 2 H2O (R12279, EC 1.14.19.76). Catalysed by flavone synthase II: 114379343.
Apigenin => Luteolin. Apigenin + [Reduced NADPH---hemoprotein reductase] + Oxygen <=> Luteolin + [Oxidized NADPH---hemoprotein reductase] + H2O (R06537, EC 1.14.14.81, 1.14.14.82). Catalysed by flavonoid 3'-monooxygenase: 114392946, 114411811, 114411812, 114411813, 114416612; flavonoid 3',5'-hydroxylase: 114381448.
Naringenin => Apiforol. Naringenin + NADPH + H+ <=> Apiforol + NADP+ (R06610, EC 1.1.1.234). Catalysed by bifunctional dihydroflavonol 4-reductase/flavanone 4-reductase: 114384244, 114391094, 114392892.
Naringenin => Isosakuranetin. Naringenin + S-Adenosyl-L-methionine <=> Isosakuranetin + S-Adenosyl-L-homocysteine (R12213, EC 2.1.1.231). Catalysed by flavonoid 4'-O-methyltransferase: 114422719.
Naringenin => Apigenin. Naringenin + [Reduced NADPH---hemoprotein reductase] + Oxygen <=> Apigenin + [Oxidized NADPH---hemoprotein reductase] + 2 H2O (R12278, EC 1.14.19.76). Catalysed by flavone synthase II: 114379343.
Dihydrokaempferol => Taxifolin. Dihydrokaempferol + [Reduced NADPH---hemoprotein reductase] + Oxygen <=> Taxifolin + [Oxidized NADPH---hemoprotein reductase] + H2O (R03124, EC 1.14.14.81, 1.14.14.82). Catalysed by flavonoid 3'-monooxygenase: 114392946, 114411811, 114411812, 114411813, 114416612; flavonoid 3',5'-hydroxylase: 114381448.
Dihydrokaempferol => Kaempferol. Dihydrokaempferol + 2-Oxoglutarate + Oxygen <=> Kaempferol + Succinate + CO2 + H2O (R03126, EC 1.14.20.6). Catalysed by flavonol synthase: 114380973, 114412340, 114414096.
Kaempferol => Quercetin. Kaempferol + [Reduced NADPH---hemoprotein reductase] + Oxygen <=> Quercetin + [Oxidized NADPH---hemoprotein reductase] + H2O (R06538, EC 1.14.14.81, 1.14.14.82). Catalysed by flavonoid 3'-monooxygenase: 114392946, 114411811, 114411812, 114411813, 114416612; flavonoid 3',5'-hydroxylase: 114381448.
cis-3,4-Leucopelargonidin => Dihydrokaempferol. cis-3,4-Leucopelargonidin + 2-Oxoglutarate + Oxygen <=> Dihydrokaempferol + Succinate + CO2 + H2O (R06540, EC 1.14.20.4). Catalysed by anthocyanidin synthase: 114374275, 114424222.
cis-3,4-Leucopelargonidin => Afzelechin. cis-3,4-Leucopelargonidin + NADPH + H+ <=> Afzelechin + NADP+ + H2O (R06615, EC 1.17.1.3). Catalysed by leucoanthocyanidin reductase: 114370702, 114402606.
Pelargonidin => (-)-Epiafzelechin. (-)-Epiafzelechin + 2 NADP+ <=> Pelargonidin + 2 NADPH + H+ (R06541, EC 1.3.1.77). Catalysed by anthocyanidin reductase: 114421336, 114422060.
p-Coumaroyl-CoA => Naringenin chalcone. p-Coumaroyl-CoA + 3 Malonyl-CoA <=> Naringenin chalcone + 4 CoA + 3 CO2 (R01613, EC 2.3.1.74). Catalysed by chalcone synthase: 114375749, 114388436, 114400554, 114412891, 114414190, 114421657, 114421658, 114421659, 114421661, 114421662, 114421663, 114421664, 114421665, 114425794.
Naringenin chalcone => Naringenin. Naringenin <=> Naringenin chalcone (R02446, EC 5.5.1.6). Catalysed by chalcone isomerase: 114369763, 114403003, 114403004, 114403739, 114410172, 114415689.
p-Coumaroyl-CoA => 4-Coumaroylshikimate. p-Coumaroyl-CoA + Shikimate <=> CoA + 4-Coumaroylshikimate (R02416, EC 2.3.1.133). Catalysed by shikimate O-hydroxycinnamoyltransferase: 114369295, 114369488, 114369859, 114375353, 114375578, 114375583, 114376619, 114383273, 114386478, 114387639, 114389049, 114389679, 114390233, 114390368, 114390980, 114391921, 114393241, 114394635, 114394743, 114394917, 114395032, 114395123, 114395489, 114395584, 114399545, 114402773, 114405903, 114418036, 114419201, 114422510, 114423373, 114423374, 114423379, 114423382.
4-Coumaroylshikimate => 5-O-Caffeoylshikimic acid. 4-Coumaroylshikimate + [Reduced NADPH---hemoprotein reductase] + Oxygen <=> 5-O-Caffeoylshikimic acid + [Oxidized NADPH---hemoprotein reductase] + H2O (R06582, EC 1.14.14.96). Catalysed by 5-O-(4-coumaroyl)-D-quinate 3'-monooxygenase: 114399785, 114406591.
5-O-Caffeoylshikimic acid => Caffeoyl-CoA. 5-O-Caffeoylshikimic acid + CoA <=> Caffeoyl-CoA + Shikimate (R07433, EC 2.3.1.133). Catalysed by shikimate O-hydroxycinnamoyltransferase: 114369295, 114369488, 114369859, 114375353, 114375578, 114375583, 114376619, 114383273, 114386478, 114387639, 114389049, 114389679, 114390233, 114390368, 114390980, 114391921, 114393241, 114394635, 114394743, 114394917, 114395032, 114395123, 114395489, 114395584, 114399545, 114402773, 114405903, 114418036, 114419201, 114422510, 114423373, 114423374, 114423379, 114423382.
Caffeoyl-CoA => Feruloyl-CoA. S-Adenosyl-L-methionine + Caffeoyl-CoA <=> S-Adenosyl-L-homocysteine + Feruloyl-CoA (R01942, EC 2.1.1.104). Catalysed by caffeoyl-CoA O-methyltransferase: 114374935, 114386181, 114393116, 114407365, 114411406, 114412825, 114413517, 114419712, 114421125, 114421606, 114421811, 114423381.
Feruloyl-CoA => Homoeriodictyol chalcone. Feruloyl-CoA + 3 Malonyl-CoA <=> Homoeriodictyol chalcone + 4 CoA + 3 CO2 (R07989, EC 2.3.1.74). Catalysed by chalcone synthase: 114375749, 114388436, 114400554, 114412891, 114414190, 114421657, 114421658, 114421659, 114421661, 114421662, 114421663, 114421664, 114421665, 114425794.
Caffeoyl-CoA => Eriodictyol chalcone. Caffeoyl-CoA + 3 Malonyl-CoA <=> Eriodictyol chalcone + 4 CoA + 3 CO2 (R07988, EC 2.3.1.74). Catalysed by chalcone synthase: 114375749, 114388436, 114400554, 114412891, 114414190, 114421657, 114421658, 114421659, 114421661, 114421662, 114421663, 114421664, 114421665, 114425794.
p-Coumaroyl-CoA => p-Coumaroyl quinic acid. p-Coumaroyl-CoA + Quinate <=> CoA + p-Coumaroyl quinic acid (R07432, EC 2.3.1.133). Catalysed by shikimate O-hydroxycinnamoyltransferase: 114369295, 114369488, 114369859, 114375353, 114375578, 114375583, 114376619, 114383273, 114386478, 114387639, 114389049, 114389679, 114390233, 114390368, 114390980, 114391921, 114393241, 114394635, 114394743, 114394917, 114395032, 114395123, 114395489, 114395584, 114399545, 114402773, 114405903, 114418036, 114419201, 114422510, 114423373, 114423374, 114423379, 114423382.
p-Coumaroyl quinic acid => Chlorogenate. p-Coumaroyl quinic acid + [Reduced NADPH---hemoprotein reductase] + Oxygen <=> Chlorogenate + [Oxidized NADPH---hemoprotein reductase] + H2O (R04342, EC 1.14.14.96). Catalysed by 5-O-(4-coumaroyl)-D-quinate 3'-monooxygenase: 114399785, 114406591.
Chlorogenate => Caffeoyl-CoA. Caffeoyl-CoA + Quinate <=> CoA + Chlorogenate (R01945, EC 2.3.1.133). Catalysed by shikimate O-hydroxycinnamoyltransferase: 114369295, 114369488, 114369859, 114375353, 114375578, 114375583, 114376619, 114383273, 114386478, 114387639, 114389049, 114389679, 114390233, 114390368, 114390980, 114391921, 114393241, 114394635, 114394743, 114394917, 114395032, 114395123, 114395489, 114395584, 114399545, 114402773, 114405903, 114418036, 114419201, 114422510, 114423373, 114423374, 114423379, 114423382.
Dihydro-4-coumaroyl-CoA => Phloretin. Dihydro-4-coumaroyl-CoA + 3 Malonyl-CoA <=> Phloretin + 4 CoA + 3 CO2 (R12117, EC 2.3.1.74). Catalysed by chalcone synthase: 114375749, 114388436, 114400554, 114412891, 114414190, 114421657, 114421658, 114421659, 114421661, 114421662, 114421663, 114421664, 114421665, 114425794.
Phloretin => Phlorizin. UDP-glucose + Phloretin <=> UDP + Phlorizin (R12088, EC 2.4.1.357). Catalysed by phlorizin synthase: 114417443.
Butein <=> Butin (R07995, EC 5.5.1.6). Catalysed by chalcone isomerase: 114369763, 114403003, 114403004, 114403739, 114410172, 114415689.
Butin => Fustin. Butin + 2-Oxoglutarate + Oxygen <=> Fustin + Succinate + CO2 (R07997, EC 1.14.11.9). Catalysed by naringenin 3-dioxygenase: 114381549, 114390422, 114390424, 114390425, 114405690.
Fustin => Fisetinidol-4beta-ol. Fisetinidol-4beta-ol + NADP+ <=> Fustin + NADPH + H+ (R07999, EC 1.1.1.219). Catalysed by bifunctional dihydroflavonol 4-reductase/flavanone 4-reductase: 114384244, 114391094, 114392892.
Liquiritigenin => Garbanzol. Liquiritigenin + 2-Oxoglutarate + Oxygen <=> Garbanzol + Succinate + CO2 (R07996, EC 1.14.11.9). Catalysed by naringenin 3-dioxygenase: 114381549, 114390422, 114390424, 114390425, 114405690.
Garbanzol => 5-Deoxyleucopelargonidin. 5-Deoxyleucopelargonidin + NADP+ <=> Garbanzol + NADPH + H+ (R07998, EC 1.1.1.219). Catalysed by bifunctional dihydroflavonol 4-reductase/flavanone 4-reductase: 114384244, 114391094, 114392892.
Garbanzol => Fustin. Garbanzol + [Reduced NADPH---hemoprotein reductase] + Oxygen <=> Fustin + [Oxidized NADPH---hemoprotein reductase] + H2O (R08032, EC 1.14.14.82). Catalysed by flavonoid 3'-monooxygenase: 114392946, 114411811, 114411812, 114411813, 114416612.
Liquiritigenin => Butin. Liquiritigenin + [Reduced NADPH---hemoprotein reductase] + Oxygen <=> Butin + [Oxidized NADPH---hemoprotein reductase] + H2O (R08002, EC 1.14.14.82). Catalysed by flavonoid 3'-monooxygenase: 114392946, 114411811, 114411812, 114411813, 114416612.
Liquiritigenin => 7,4'-Dihydroxyflavone. Liquiritigenin + [Reduced NADPH---hemoprotein reductase] + Oxygen <=> 7,4'-Dihydroxyflavone + [Oxidized NADPH---hemoprotein reductase] + 2 H2O (R12277, EC 1.14.19.76). Catalysed by flavone synthase II: 114379343.
Cinnamoyl-CoA => Pinocembrin chalcone. Cinnamoyl-CoA + 3 Malonyl-CoA <=> Pinocembrin chalcone + 4 CoA + 3 CO2 (R07987, EC 2.3.1.74). Catalysed by chalcone synthase: 114375749, 114388436, 114400554, 114412891, 114414190, 114421657, 114421658, 114421659, 114421661, 114421662, 114421663, 114421664, 114421665, 114425794.
Pinocembrin chalcone <=> Pinocembrin (R07990, EC 5.5.1.6). Catalysed by chalcone isomerase: 114369763, 114403003, 114403004, 114403739, 114410172, 114415689.
Pinocembrin => Pinobanksin. Pinocembrin + 2-Oxoglutarate + Oxygen <=> Pinobanksin + Succinate + CO2 (R07993, EC 1.14.11.9). Catalysed by naringenin 3-dioxygenase: 114381549, 114390422, 114390424, 114390425, 114405690.
Pinobanksin => Galangin. Pinobanksin + 2-Oxoglutarate + Oxygen <=> Galangin + Succinate + CO2 + H2O (R08082, EC 1.14.20.6). Catalysed by flavonol synthase: 114380973, 114412340, 114414096.
Cinnamoyl-CoA => p-Coumaroyl-CoA. Cinnamoyl-CoA + [Reduced NADPH---hemoprotein reductase] + Oxygen <=> p-Coumaroyl-CoA + [Oxidized NADPH---hemoprotein reductase] + H2O (R08815, EC 1.14.14.91). Catalysed by trans-cinnamate 4-monooxygenase: 114385043, 114397278, 114401755.

This pathway is Flavonoid biosynthesis - Glycine soja (wild soybean).
KEGG pathway gsj00941
Class: Metabolism > Biosynthesis of other secondary metabolites

Modules complete in this genome
Flavanone biosynthesis, phenylalanine => naringenin (M00137)
Flavonoid biosynthesis, naringenin => pelargonidin (M00138)
Flavanone biosynthesis, p-coumaroyl-CoA => liquiritigenin (M00940)
